Carnitine biosynthesis in Botryosphaeria dothidea

Class: Amine and polyamine biosynthesis. Proteins placed by automatic annotation (unreviewed entries).

Member: trimethyllysine dioxygenase (EC 1.14.11.8). Genes: GTA08_BOTSDO05759 (A0A8H4IUS6)
  N(6),N(6),N(6)-trimethyl-L-lysine + 2-oxoglutarate + O2 = (3S)-3-hydroxy-N(6),N(6),N(6)-trimethyl-L-lysine + succinate + CO2 [RHEA:14181]
